Gtf2h4
Organism: Mus musculus (translated from human by orthology)
Evidence: text mining, prediction, high-throughput screens or automatic expansion of pathway diagrams; not curated as such by hand
Identifier: O70422
Protein name: General transcription factor IIH subunit 4

Text-mined or predicted regulation:
- Transcription factors without a cited paper, each regulates transcription of Gtf2h4: Egr1, Gtf2b, Six5 [ENCODE-proximal]; Ets1, Hnf4a [PAZAR, DoRothEA confidence D]; Zbtb11 [ReMap, DoRothEA confidence D]